One subsystem of EMBL GEMs Actinomyces ruminicola KPR 7B, a genome-scale metabolic model of Actinomyces ruminicola KPR 7B: 43 reactions and 2 genes.
The model file names no subsystems; reactions are grouped by the subsystem or pathway that their identifiers have in BiGG, VMH, KEGG or MetaCyc, so a group may be only a fragment of its pathway.

reaction | equation | compartment | EC | gene rule | PMID
3 hydroxyphenylacetic acid transport via diffusion extracellular to periplasm | 3 Hydroxyphenylacetic acid [extracellular space] ⇌ 3 Hydroxyphenylacetic acid [periplasm] | several | - | WP_092609398.1 | -
LalaDgluMdap (tripeptide) transport via diffusion (extracellular to periplasm) | L-alanine-D-glutamate-meso-2,6-diaminoheptanedioate [extracellular space] ⇌ L-alanine-D-glutamate-meso-2,6-diaminoheptanedioate [periplasm] | several | - | - | -
LalaDgluMdapDala (pentapeptide) transport via diffusion (extracellular to periplasm) | L-alanine-D-glutamate-meso-2,6-diaminoheptanedioate-D-alanine [extracellular space] ⇌ L-alanine-D-glutamate-meso-2,6-diaminoheptanedioate-D-alanine [periplasm] | several | - | - | -
4-aminobutyrate transport via diffusion (extracellular to periplasm) | 4-Aminobutanoate [extracellular space] ⇌ 4-Aminobutanoate [periplasm] | several | - | - | -
Adenine transport via diffusion (extracellular to periplasm) | Adenine [extracellular space] ⇌ Adenine [periplasm] | several | - | - | -
L-alanine transport via diffusion (extracellular to periplasm) | L-Alanine [extracellular space] ⇌ L-Alanine [periplasm] | several | - | - | -
GlcNAc-anhMurNAc transport via diffusion (extracellular to periplasm) | N-Acetyl-D-glucosamine(anhydrous)N-Acetylmuramic acid [extracellular space] ⇌ N-Acetyl-D-glucosamine(anhydrous)N-Acetylmuramic acid [periplasm] | several | - | - | -
L-ascorbate transport via diffusion (extracellular to periplasm) | L-Ascorbate [extracellular space] ⇌ L-Ascorbate [periplasm] | several | - | - | -
Calcium (Ca+2) transport via diffusion (extracellular to periplasm) | Calcium [extracellular space] ⇌ Calcium [periplasm] | several | 3.6.3.8 | - | -
Choline transport via diffusion (extracellular to periplasm) | Choline [extracellular space] ⇌ Choline [periplasm] | several | - | - | -
Chitobiose transport via diffusion (extracellular to periplasm) | N,N'-diacetylchitobiose [extracellular space] ⇌ N,N'-diacetylchitobiose [periplasm] | several | - | - | -
Cellobiose transport transport via diffusion extracellular to periplasm | Cellobiose [extracellular space] ⇌ Cellobiose [periplasm] | several | - | WP_092609398.1 | -
Cellobiose transport via permease | Cellobiose [periplasm] → Cellobiose [cytosol] | several | - | - | -
Chloride (Cl-1) transport via diffusion (extracellular to periplasm) | Chloride [extracellular space] ⇌ Chloride [periplasm] | several | - | - | -
L-cysteine transport via diffusion (extracellular to periplasm) | L-Cysteine [extracellular space] ⇌ L-Cysteine [periplasm] | several | - | - | -
D-Alanine transport via diffusion (extracellular to periplasm) | D-Alanine [extracellular space] ⇌ D-Alanine [periplasm] | several | - | - | -
D-arabinose transport via diffusion (extracellular to periplasm) | D Arabinose [extracellular space] ⇌ D Arabinose [periplasm] | several | - | WP_092609398.1 | -
Decanoate transport via diffusion (extracellular to periplasm) | Decanoate (n-C10:0) [extracellular space] ⇌ Decanoate (n-C10:0) [periplasm] | several | - | - | -
D-lactate transport via diffusion (extracellular to periplasm) | D-Lactate [extracellular space] ⇌ D-Lactate [periplasm] | several | - | - | -
D-fructose transport via diffusion (extracellular to periplasm) | D-Fructose [extracellular space] ⇌ D-Fructose [periplasm] | several | - | - | -
L-fucose transport via diffusion (extracellular to periplasm) | L-Fucose [extracellular space] ⇌ L-Fucose [periplasm] | several | - | - | -
Glycero-3-phosphoethanolamine transport via diffusion (extracellular to periplasm) | Sn-Glycero-3-phosphoethanolamine [extracellular space] ⇌ Sn-Glycero-3-phosphoethanolamine [periplasm] | several | - | - | -
D-galactose transport via diffusion (extracellular to periplasm) | D-Galactose [extracellular space] ⇌ D-Galactose [periplasm] | several | - | - | -
L-glutamine transport via diffusion (extracellular to periplasm) | L-Glutamine [extracellular space] ⇌ L-Glutamine [periplasm] | several | - | - | -
Glycine transport via diffusion (extracellular to periplasm) | Glycine [extracellular space] ⇌ Glycine [periplasm] | several | - | - | -
H2O transport via diffusion (extracellular to periplasm) | H2O [extracellular space] ⇌ H2O [periplasm] | several | - | WP_092609628.1 (can also be spontaneous) | -
L-histidine transport via diffusion (extracellular to periplasm) | L-Histidine [extracellular space] ⇌ L-Histidine [periplasm] | several | - | - | -
Hexanoate transport via diffusion (extracellular to periplasm) | Hexanoate (n-C6:0) [extracellular space] ⇌ Hexanoate (n-C6:0) [periplasm] | several | - | - | -
Lactose transport via diffusion (extracellular to periplasm) | Lactose [extracellular space] ⇌ Lactose [periplasm] | several | - | - | -
L-lactate transport via diffusion (extracellular to periplasm) | L-Lactate [extracellular space] ⇌ L-Lactate [periplasm] | several | - | - | -
2-O-alpha-mannosyl-D-glycerate transport via diffusion (extracellular to periplasm) | 2(alpha-D-Mannosyl)-D-glycerate [extracellular space] ⇌ 2(alpha-D-Mannosyl)-D-glycerate [periplasm] | several | - | - | -
S-methyl-L-methionine transport via diffusion (extracellular to periplasm) | S-Methyl-L-methionine [extracellular space] ⇌ S-Methyl-L-methionine [periplasm] | several | - | - | -
Ammonia transport via diffusion (extracellular to periplasm) | Ammonium [extracellular space] ⇌ Ammonium [periplasm] | several | - | none (spontaneous) | -
Nitrite transport via diffusion (extracellular to periplasm) | Nitrite [extracellular space] ⇌ Nitrite [periplasm] | several | - | - | -
Nitrate transport via diffusion (extracellular to periplasm) | Nitrate [extracellular space] ⇌ Nitrate [periplasm] | several | - | - | -
Octanoate transport via diffusion (extracellular to periplasm) | Octanoate (n-C8:0) [extracellular space] ⇌ Octanoate (n-C8:0) [periplasm] | several | - | - | -
Raffinose transport transport via diffusion extracellular to periplasm | Raffinose [extracellular space] ⇌ Raffinose [periplasm] | several | - | WP_092609398.1 | -
Ribose transport via diffusion (extracellular to periplasm) | D-Ribose [extracellular space] ⇌ D-Ribose [periplasm] | several | - | - | -
Salicin transport transport via diffusion extracellular to periplasm | Salicin [extracellular space] ⇌ Salicin [periplasm] | several | - | WP_092609398.1 | -
Succinate transport via diffusion (extracellular to periplasm) | Succinate [extracellular space] ⇌ Succinate [periplasm] | several | - | - | -
Uracil transport via diffusion (extracellular to periplasm) | Uracil [extracellular space] ⇌ Uracil [periplasm] | several | - | - | -
D-xylose transport via diffusion (extracellular to periplasm) | D-Xylose [extracellular space] ⇌ D-Xylose [periplasm] | several | - | - | -
Zinc (Zn+2) transport via diffusion (extracellular to periplasm) | Zinc [extracellular space] ⇌ Zinc [periplasm] | several | - | - | -

Genes: WP_092609398.1, WP_092609628.1

Subsystem: Transport, Outer Membrane Porin